Transport, Inner Membrane in Spirosoma luteum DSM 19990
Subsystem of EMBL GEMs Spirosoma luteum DSM 19990, a genome-scale metabolic model of Spirosoma luteum DSM 19990. It holds 111 reactions and 47 genes.
The model file names no subsystems; reactions are grouped by the subsystem or pathway that their identifiers have in BiGG, VMH, KEGG or MetaCyc, so a group may be only a fragment of its pathway.

reaction | equation | compartment | EC | gene rule | PMID
2DHGLCNkt_tpp: 2DHGLCNkt tpp | H+ [periplasm] + 2-Dehydro-D-gluconate [periplasm] → H+ [cytosol] + 2-Dehydro-D-gluconate [cytosol] | several | - | WP_018620901.1 | -
3OXOADPt_pp: 3OXOADPt LPAREN pp RPAREN | H+ [periplasm] + 3-Oxoadipate [periplasm] ⇌ H+ [cytosol] + 3-Oxoadipate [cytosol] | several | - | WP_018622436.1 | -
4HOXPACt2pp: 4 hydroxyphenylacetate transport in via proton symport periplasm | H+ [periplasm] + 4-Hydroxyphenylacetate [periplasm] → H+ [cytosol] + 4-Hydroxyphenylacetate [cytosol] | several | - | WP_018622326.1 | -
5DGLCNt2rpp: 5-Dehydro-D-gluconate transport via proton symport, reversible (periplasm) | 5-Dehydro-D-gluconate [periplasm] + H+ [periplasm] ⇌ 5-Dehydro-D-gluconate [cytosol] + H+ [cytosol] | several | - | WP_018620978.1 | -
ADEt2rpp: Adenine transport via proton symport (reversible) (periplasm) | Adenine [periplasm] + H+ [periplasm] ⇌ Adenine [cytosol] + H+ [cytosol] | several | - | WP_018623217.1 or WP_026260543.1 | -
ALAALAabcpp: D-alanyl-D-alanine (DalaDala) transport via ABC system (periplasm) | ATP [cytosol] + H2O [cytosol] + D-Alanyl-D-alanine [periplasm] → ADP [cytosol] + D-Alanyl-D-alanine [cytosol] + H+ [cytosol] + Phosphate [cytosol] | several | - | - | -
ASO3t4pp: Arsenite transporter via sodium antiport (periplasm) | Arsenite [cytosol] + Sodium [periplasm] → Sodium [cytosol] + Arsenite [periplasm] | several | - | WP_018620792.1 | -
ASPt2pp: L-aspartate transport in via proton symport (periplasm) | L-Aspartate [periplasm] + H+ [periplasm] → L-Aspartate [cytosol] + H+ [cytosol] | several | - | WP_018623184.1 | -
CGLYabcpp: L-Cysteinylglycine (Cys-Gly) transport via ABC system (periplasm) | ATP [cytosol] + H2O [cytosol] + Cys-Gly [periplasm] → ADP [cytosol] + Cys-Gly [cytosol] + H+ [cytosol] + Phosphate [cytosol] | several | - | - | -
CO2tpp: CO2 transporter via diffusion (periplasm) | CO2 [periplasm] ⇌ CO2 [cytosol] | several | - | none (spontaneous) | -
CYStpp: L-cysteine export via facilitated transport | L-Cysteine [cytosol] → L-Cysteine [periplasm] | several | - | WP_018620625.1 | -
DARBt3ipp: D-arabinose transport via proton antiport (periplasm) | H+ [periplasm] + D Arabinose [cytosol] → H+ [cytosol] + D Arabinose [periplasm] | several | - | WP_018621241.1 or WP_018622524.1 | -
D_LACt2pp: D-lactate transport via proton symport (periplasm) | H+ [periplasm] + D-Lactate [periplasm] ⇌ H+ [cytosol] + D-Lactate [cytosol] | several | - | WP_018619694.1 | -
ETOHtrpp: Ethanol reversible transport via diffusion (periplasm) | Ethanol [periplasm] ⇌ Ethanol [cytosol] | several | - | none (spontaneous) | -
FACOAL40It2pp: Fatty-acid--CoA ligase (isobutanoate transport via vectoral Co-A coupling) | ATP [cytosol] + CoA [cytosol] + H+ [periplasm] + Isobutyrate [periplasm] → AMP [cytosol] + H+ [cytosol] + Diphosphate [cytosol] + Isobutyryl-CoA [cytosol] | several | - | - | -
FE3Gabcpp: Iron (III) transport via ABC system (GTP) (periplasm) | GTP [cytosol] + H2O [cytosol] + Fe3+ [periplasm] → Fe3+ [cytosol] + GDP [cytosol] + H+ [cytosol] + Phosphate [cytosol] | several | - | WP_018618609.1 | -
FEENTER2tpp: Enterochelin transport2 via ABC system periplasm | ATP [cytosol] + Enterochelin [cytosol] + H2O [cytosol] → ADP [cytosol] + H+ [cytosol] + Phosphate [cytosol] + Enterochelin [periplasm] | several | - | WP_018622519.1 | -
FERtpp: Ferulate transport via diffusion   periplasm | Ferulate [periplasm] ⇌ Ferulate [cytosol] | several | - | - | -
FUCtpp: L-fucose transport via proton symport (periplasm) | L-Fucose [periplasm] + H+ [periplasm] ⇌ L-Fucose [cytosol] + H+ [cytosol] | several | - | WP_018622943.1 | -
G3PEabcpp: Sn-glycerol-3-phosphoethanolamine transport via ABC system (periplasm) | ATP [cytosol] + H2O [cytosol] + Sn-Glycero-3-phosphoethanolamine [periplasm] → ADP [cytosol] + Sn-Glycero-3-phosphoethanolamine [cytosol] + H+ [cytosol] + Phosphate [cytosol] | several | - | - | -
G3PGabcpp: Sn-glycerol-3-phosphoglycerol transport via ABC system (periplasm) | ATP [cytosol] + H2O [cytosol] + Glycerophosphoglycerol [periplasm] → ADP [cytosol] + Glycerophosphoglycerol [cytosol] + H+ [cytosol] + Phosphate [cytosol] | several | - | - | -
GALCTNLt2pp: L-galactonate transport via proton symport (periplasm) | L-Galactonate [periplasm] + H+ [periplasm] → L-Galactonate [cytosol] + H+ [cytosol] | several | - | WP_018621385.1 or WP_018622326.1 | -
GALCTNt2pp: D-galactonate transport via proton symport (periplasm) | D-Galactonate [periplasm] + H+ [periplasm] → D-Galactonate [cytosol] + H+ [cytosol] | several | - | WP_018620686.1 | -
GALt2pp: D-galactose transport in via proton symport (periplasm) | D-Galactose [periplasm] + H+ [periplasm] → D-Galactose [cytosol] + H+ [cytosol] | several | - | WP_018622647.1 | -
GALURt2rpp: D-galacturonate transport via proton symport, reversible (periplasm) | D-Galacturonate [periplasm] + H+ [periplasm] ⇌ D-Galacturonate [cytosol] + H+ [cytosol] | several | - | WP_018621228.1 or WP_018622492.1 | -
GLCNt2rpp: D-gluconate transport via proton symport, reversible (periplasm) | D-Gluconate [periplasm] + H+ [periplasm] ⇌ D-Gluconate [cytosol] + H+ [cytosol] | several | - | WP_018620978.1 or WP_018622584.1 | -
GLCt2pp: D-glucose transport in via proton symport (periplasm) | D-Glucose [periplasm] + H+ [periplasm] → D-Glucose [cytosol] + H+ [cytosol] | several | - | WP_018622647.1 | -
GLCURt2rpp: D-glucuronate transport via proton symport, reversible (periplasm) | D-Glucuronate [periplasm] + H+ [periplasm] ⇌ D-Glucuronate [cytosol] + H+ [cytosol] | several | - | WP_018621228.1 or WP_018622492.1 | -
GLUt2rpp: L-glutamate transport via proton symport, reversible (periplasm) | L-Glutamate [periplasm] + H+ [periplasm] ⇌ L-Glutamate [cytosol] + H+ [cytosol] | several | - | WP_018623184.1 | -
GLYC3Pabcpp: Sn-Glycerol 3-phosphate transport via ABC system (periplasm) | ATP [cytosol] + H2O [cytosol] + Glycerol 3-phosphate [periplasm] → ADP [cytosol] + Glycerol 3-phosphate [cytosol] + H+ [cytosol] + Phosphate [cytosol] | several | 3.6.3.20 | - | -
GLYCLTt2rpp: Glycolate transport via proton symport, reversible (periplasm) | Glycolate [periplasm] + H+ [periplasm] ⇌ Glycolate [cytosol] + H+ [cytosol] | several | - | WP_018619694.1 | -
GLYCtpp: Glycerol transport via channel (periplasm) | Glycerol [cytosol] ⇌ Glycerol [periplasm] | several | - | none (spontaneous) | -
GUAt2pp: Guanine transport in via proton symport (periplasm) | Guanine [periplasm] + H+ [periplasm] → Guanine [cytosol] + H+ [cytosol] | several | - | WP_018623217.1 | -
GUAtpp: Guanine transport via diffusion (periplasm) | Guanine [periplasm] ⇌ Guanine [cytosol] | several | - | WP_018623217.1 | -
H2CO3_NAt_syn: Bicarbonate transport (Na/HCO3 cotransport periplasme) | Sodium [periplasm] + Bicarbonate [periplasm] → Bicarbonate [cytosol] + Sodium [cytosol] | several | - | WP_018618808.1 | -
H2Otpp: H2O transport via diffusion (periplasm) | H2O [periplasm] ⇌ H2O [cytosol] | several | - | none (spontaneous) | -
H2tpp: Hydrogen transport diffusion (periplasm) | H2 [periplasm] ⇌ H2 [cytosol] | several | - | none (spontaneous) | -
HCINNMt2rpp: 3-hydroxycinnamic acid transport via proton symport, reversible (periplasm) | 3-hydroxycinnamic acid [periplasm] + H+ [periplasm] ⇌ 3-hydroxycinnamic acid [cytosol] + H+ [cytosol] | several | - | WP_018622326.1 | -
HEXt2rpp: Hexanoate transport via proton symport, reversible (periplasm) | H+ [periplasm] + Hexanoate (n-C6:0) [periplasm] ⇌ H+ [cytosol] + Hexanoate (n-C6:0) [cytosol] | several | - | - | -
HPPPNt2rpp: 3-(3-hydroxyphenyl)propionate transport via proton symport, reversible (periplasm) | 3-(3-hydroxy-phenyl)propionate [periplasm] + H+ [periplasm] ⇌ 3-(3-hydroxy-phenyl)propionate [cytosol] + H+ [cytosol] | several | - | WP_018622326.1 | -
IDONt2rpp: L-idonate transport via proton symport, reversible (periplasm) | H+ [periplasm] + L-Idonate [periplasm] ⇌ H+ [cytosol] + L-Idonate [cytosol] | several | 3.6.3 | WP_018620978.1 | -
INOSTt4pp: Na+/myo-inositol symporter (periplasm) | Myo-Inositol [periplasm] + Sodium [periplasm] → Myo-Inositol [cytosol] + Sodium [cytosol] | several | - | WP_018618833.1 | -
K2L4Aabcpp: KDO(2)-lipid IV A transport via ABC system (periplasm) | ATP [cytosol] + H2O [cytosol] + KDO(2)-lipid IV(A) [cytosol] → ADP [cytosol] + H+ [cytosol] + Phosphate [cytosol] + KDO(2)-lipid IV(A) [periplasm] | several | - | WP_018620304.1 or WP_026260884.1 | -
LALADGLUtpp: L-alanyl-D-glutamate transport in via proton symport (periplasm) | L-alanine-D-glutamate [periplasm] + H+ [periplasm] → L-alanine-D-glutamate [cytosol] + H+ [cytosol] | several | - | WP_018620189.1 | -
LALALGLUtpp: L-alanyl-L-glutamate transport in via proton symport (periplasm) | L-alanine-L-glutamate [periplasm] + H+ [periplasm] → L-alanine-L-glutamate [cytosol] + H+ [cytosol] | several | - | WP_018620189.1 | -
LCTSt3ipp: Lactose transport via proton aniport (periplasm) | Lactose [cytosol] + H+ [periplasm] → H+ [cytosol] + Lactose [periplasm] | several | - | WP_018622524.1 | -
L_LACt2rpp: L-lactate reversible transport via proton symport (periplasm) | H+ [periplasm] + L-Lactate [periplasm] ⇌ H+ [cytosol] + L-Lactate [cytosol] | several | - | WP_018619694.1 | -
LYSt2pp: L-lysine transport in via proton symport (periplasm) | H+ [periplasm] + L-Lysine [periplasm] → H+ [cytosol] + L-Lysine [cytosol] | several | - | - | -
LYXt2pp: L-Lyxose transport via proton symport (periplasm) | H+ [periplasm] + L-Lyxose [periplasm] → H+ [cytosol] + L-Lyxose [cytosol] | several | - | WP_018621736.1 or WP_018621738.1 | -
MEOHtrpp: Methanol reversible transport via diffusion (periplasm) | Methanol [periplasm] ⇌ Methanol [cytosol] | several | - | none (spontaneous) | -
NMNPtpp: NMN permease (periplasm) | NMN [periplasm] → NMN [cytosol] | several | - | WP_018617838.1 | -
OXFOt4pp: Oxalate:Formate antiporter (periplasm) | Formate [cytosol] + Oxalate [periplasm] ⇌ Oxalate [cytosol] + Formate [periplasm] | several | - | - | -
PA120abcpp: Phosphatidate transport via ABC system (n-C12:0, periplasm) | ATP [cytosol] + H2O [cytosol] + 1,2-didodecanoyl-sn-glycerol 3-phosphate [cytosol] → ADP [cytosol] + H+ [cytosol] + Phosphate [cytosol] + 1,2-didodecanoyl-sn-glycerol 3-phosphate [periplasm] | several | - | WP_018620304.1 or WP_026260884.1 | -
PA140abcpp: Phosphatidate transport via ABC system (n-C14:0, periplasm) | ATP [cytosol] + H2O [cytosol] + 1,2-ditetradecanoyl-sn-glycerol 3-phosphate [cytosol] → ADP [cytosol] + H+ [cytosol] + Phosphate [cytosol] + 1,2-ditetradecanoyl-sn-glycerol 3-phosphate [periplasm] | several | - | WP_018620304.1 or WP_026260884.1 | -
PA141abcpp: Phosphatidate transport via ABC system (n-C14:1, periplasm) | ATP [cytosol] + H2O [cytosol] + 1,2-ditetradec-7-enoyl-sn-glycerol 3-phosphate [cytosol] → ADP [cytosol] + H+ [cytosol] + Phosphate [cytosol] + 1,2-ditetradec-7-enoyl-sn-glycerol 3-phosphate [periplasm] | several | - | WP_018620304.1 or WP_026260884.1 | -
PA160abcpp: Phosphatidate transport via ABC system (n-C16:0, periplasm) | ATP [cytosol] + H2O [cytosol] + 1,2-dihexadecanoyl-sn-glycerol 3-phosphate [cytosol] → ADP [cytosol] + H+ [cytosol] + Phosphate [cytosol] + 1,2-dihexadecanoyl-sn-glycerol 3-phosphate [periplasm] | several | - | WP_018620304.1 or WP_026260884.1 | -
PA161abcpp: Phosphatidate transport via ABC system (n-C16:1, periplasm) | ATP [cytosol] + H2O [cytosol] + 1,2-dihexadec-9-enoyl-sn-glycerol 3-phosphate [cytosol] → ADP [cytosol] + H+ [cytosol] + Phosphate [cytosol] + 1,2-dihexadec-9-enoyl-sn-glycerol 3-phosphate [periplasm] | several | - | WP_018620304.1 or WP_026260884.1 | -
PA180abcpp: Phosphatidate transport via ABC system (n-C18:0, periplasm) | ATP [cytosol] + H2O [cytosol] + 1,2-dioctadecanoyl-sn-glycerol 3-phosphate [cytosol] → ADP [cytosol] + H+ [cytosol] + Phosphate [cytosol] + 1,2-dioctadecanoyl-sn-glycerol 3-phosphate [periplasm] | several | - | WP_018620304.1 or WP_026260884.1 | -
PA181abcpp: Phosphatidate transport via ABC system (n-C18:1, periplasm) | ATP [cytosol] + H2O [cytosol] + 1,2-dioctadec-11-enoyl-sn-glycerol 3-phosphate [cytosol] → ADP [cytosol] + H+ [cytosol] + Phosphate [cytosol] + 1,2-dioctadec-11-enoyl-sn-glycerol 3-phosphate [periplasm] | several | - | WP_018620304.1 or WP_026260884.1 | -
PE120abcpp: Phosphatidylethanolamine transport via ABC system (n-C12:0, periplasm) | ATP [cytosol] + H2O [cytosol] + Phosphatidylethanolamine (didodecanoyl, n-C12:0) [cytosol] → ADP [cytosol] + H+ [cytosol] + Phosphate [cytosol] + Phosphatidylethanolamine (didodecanoyl, n-C12:0) [periplasm] | several | - | WP_018620304.1 or WP_026260884.1 | -
PE140abcpp: Phosphatidylethanolamine transport via ABC system (n-C14:0, periplasm) | ATP [cytosol] + H2O [cytosol] + Phosphatidylethanolamine (ditetradecanoyl, n-C14:0) [cytosol] → ADP [cytosol] + H+ [cytosol] + Phosphate [cytosol] + Phosphatidylethanolamine (ditetradecanoyl, n-C14:0) [periplasm] | several | - | WP_018620304.1 or WP_026260884.1 | -
PE141abcpp: Phosphatidylethanolamine transport via ABC system (n-C14:1, periplasm) | ATP [cytosol] + H2O [cytosol] + Phosphatidylethanolamine (ditetradec-7-enoyl, n-C14:1) [cytosol] → ADP [cytosol] + H+ [cytosol] + Phosphate [cytosol] + Phosphatidylethanolamine (ditetradec-7-enoyl, n-C14:1) [periplasm] | several | - | WP_018620304.1 or WP_026260884.1 | -
PE160abcpp: Phosphatidylethanolamine transport via ABC system (n-C16:0, periplasm) | ATP [cytosol] + H2O [cytosol] + Phosphatidylethanolamine (dihexadecanoyl, n-C16:0) [cytosol] → ADP [cytosol] + H+ [cytosol] + Phosphate [cytosol] + Phosphatidylethanolamine (dihexadecanoyl, n-C16:0) [periplasm] | several | - | WP_018620304.1 or WP_026260884.1 | -
PE161abcpp: Phosphatidylethanolamine transport via ABC system (n-C16:1, periplasm) | ATP [cytosol] + H2O [cytosol] + Phosphatidylethanolamine (dihexadec-9enoyl, n-C16:1) [cytosol] → ADP [cytosol] + H+ [cytosol] + Phosphate [cytosol] + Phosphatidylethanolamine (dihexadec-9enoyl, n-C16:1) [periplasm] | several | - | WP_018620304.1 or WP_026260884.1 | -
PE180abcpp: Phosphatidylethanolamine transport via ABC system (n-C18:0, periplasm) | ATP [cytosol] + H2O [cytosol] + Phosphatidylethanolamine (dioctadecanoyl, n-C18:0) [cytosol] → ADP [cytosol] + H+ [cytosol] + Phosphate [cytosol] + Phosphatidylethanolamine (dioctadecanoyl, n-C18:0) [periplasm] | several | - | WP_018620304.1 or WP_026260884.1 | -
PE181abcpp: Phosphatidylethanolamine transport via ABC system (n-C18:1, periplasm) | ATP [cytosol] + H2O [cytosol] + Phosphatidylethanolamine (dioctadec-11-enoyl, n-C18:1) [cytosol] → ADP [cytosol] + H+ [cytosol] + Phosphate [cytosol] + Phosphatidylethanolamine (dioctadec-11-enoyl, n-C18:1) [periplasm] | several | - | WP_018620304.1 or WP_026260884.1 | -
PG120abcpp: Phosphatidylglycerol transport via ABC system (n-C12:0, periplasm) | ATP [cytosol] + H2O [cytosol] + Phosphatidylglycerol (didodecanoyl, n-C12:0) [cytosol] → ADP [cytosol] + H+ [cytosol] + Phosphate [cytosol] + Phosphatidylglycerol (didodecanoyl, n-C12:0) [periplasm] | several | - | WP_018620304.1 or WP_026260884.1 | -
PG140abcpp: Phosphatidylglycerol transport via ABC system (n-C14:0, periplasm) | ATP [cytosol] + H2O [cytosol] + Phosphatidylglycerol (ditetradecanoyl, n-C14:0) [cytosol] → ADP [cytosol] + H+ [cytosol] + Phosphate [cytosol] + Phosphatidylglycerol (ditetradecanoyl, n-C14:0) [periplasm] | several | - | WP_018620304.1 or WP_026260884.1 | -
PG141abcpp: Phosphatidylglycerol transport via ABC system (n-C14:1, periplasm) | ATP [cytosol] + H2O [cytosol] + Phosphatidylglycerol (ditetradec-7-enoyl, n-C14:1) [cytosol] → ADP [cytosol] + H+ [cytosol] + Phosphate [cytosol] + Phosphatidylglycerol (ditetradec-7-enoyl, n-C14:1) [periplasm] | several | - | WP_018620304.1 or WP_026260884.1 | -
PG160abcpp: Phosphatidylglycerol transport via ABC system (n-C16:0, periplasm) | ATP [cytosol] + H2O [cytosol] + Phosphatidylglycerol (dihexadecanoyl, n-C16:0) [cytosol] → ADP [cytosol] + H+ [cytosol] + Phosphate [cytosol] + Phosphatidylglycerol (dihexadecanoyl, n-C16:0) [periplasm] | several | - | WP_018620304.1 or WP_026260884.1 | -
PG161abcpp: Phosphatidylglycerol transport via ABC system (n-C16:1, periplasm) | ATP [cytosol] + H2O [cytosol] + Phosphatidylglycerol (dihexadec-9-enoyl, n-C16:1) [cytosol] → ADP [cytosol] + H+ [cytosol] + Phosphate [cytosol] + Phosphatidylglycerol (dihexadec-9-enoyl, n-C16:1) [periplasm] | several | - | WP_018620304.1 or WP_026260884.1 | -
PG180abcpp: Phosphatidylglycerol transport via ABC system (n-C18:0, periplasm) | ATP [cytosol] + H2O [cytosol] + Phosphatidylglycerol (dioctadecanoyl, n-C18:0) [cytosol] → ADP [cytosol] + H+ [cytosol] + Phosphate [cytosol] + Phosphatidylglycerol (dioctadecanoyl, n-C18:0) [periplasm] | several | - | WP_018620304.1 or WP_026260884.1 | -
PG181abcpp: Phosphatidylglycerol transport via ABC system (n-C18:1, periplasm) | ATP [cytosol] + H2O [cytosol] + Phosphatidylglycerol (dioctadec-11-enoyl, n-C18:1) [cytosol] → ADP [cytosol] + H+ [cytosol] + Phosphate [cytosol] + Phosphatidylglycerol (dioctadec-11-enoyl, n-C18:1) [periplasm] | several | - | WP_018620304.1 or WP_026260884.1 | -
PGP120abcpp: Phosphatidylglycerophosphate transport via ABC system (n-C12:0, periplasm) | ATP [cytosol] + H2O [cytosol] + Phosphatidylglycerophosphate (didodecanoyl, n-C12:0) [cytosol] → ADP [cytosol] + H+ [cytosol] + Phosphate [cytosol] + Phosphatidylglycerophosphate (didodecanoyl, n-C12:0) [periplasm] | several | - | WP_018620304.1 or WP_026260884.1 | -
PGP140abcpp: Phosphatidylglycerophosphate transport via ABC system (n-C14:0, periplasm) | ATP [cytosol] + H2O [cytosol] + Phosphatidylglycerophosphate (ditetradecanoyl, n-C14:0) [cytosol] → ADP [cytosol] + H+ [cytosol] + Phosphate [cytosol] + Phosphatidylglycerophosphate (ditetradecanoyl, n-C14:0) [periplasm] | several | - | WP_018620304.1 or WP_026260884.1 | -
PGP141abcpp: Phosphatidylglycerophosphate transport via ABC system (n-C14:1, periplasm) | ATP [cytosol] + H2O [cytosol] + Phosphatidylglycerophosphate (ditetradec-7-enoyl, n-C14:1) [cytosol] → ADP [cytosol] + H+ [cytosol] + Phosphate [cytosol] + Phosphatidylglycerophosphate (ditetradec-7-enoyl, n-C14:1) [periplasm] | several | - | WP_018620304.1 or WP_026260884.1 | -
PGP160abcpp: Phosphatidylglycerophosphate transport via ABC system (n-C16:0, periplasm) | ATP [cytosol] + H2O [cytosol] + Phosphatidylglycerophosphate (dihexadecanoyl, n-C16:0) [cytosol] → ADP [cytosol] + H+ [cytosol] + Phosphate [cytosol] + Phosphatidylglycerophosphate (dihexadecanoyl, n-C16:0) [periplasm] | several | - | WP_018620304.1 or WP_026260884.1 | -
PGP161abcpp: Phosphatidylglycerophosphate transport via ABC system (n-C16:1, periplasm) | ATP [cytosol] + H2O [cytosol] + Phosphatidylglycerophosphate (dihexadec-9-enoyl, n-C16:1) [cytosol] → ADP [cytosol] + H+ [cytosol] + Phosphate [cytosol] + Phosphatidylglycerophosphate (dihexadec-9-enoyl, n-C16:1) [periplasm] | several | - | WP_018620304.1 or WP_026260884.1 | -
PGP180abcpp: Phosphatidylglycerophosphate transport via ABC system (n-C18:0, periplasm) | ATP [cytosol] + H2O [cytosol] + Phosphatidylglycerophosphate (dioctadecanoyl, n-C18:0) [cytosol] → ADP [cytosol] + H+ [cytosol] + Phosphate [cytosol] + Phosphatidylglycerophosphate (dioctadecanoyl, n-C18:0) [periplasm] | several | - | WP_018620304.1 or WP_026260884.1 | -
PGP181abcpp: Phosphatidylglycerophosphate transport via ABC system (n-C18:1, periplasm) | ATP [cytosol] + H2O [cytosol] + Phosphatidylglycerophosphate (dioctadec-11-enoyl, n-C18:1) [cytosol] → ADP [cytosol] + H+ [cytosol] + Phosphate [cytosol] + Phosphatidylglycerophosphate (dioctadec-11-enoyl, n-C18:1) [periplasm] | several | - | WP_018620304.1 or WP_026260884.1 | -
PPA_1pp: Inorganic diphosphatase (one proton translocation) (periplasm) | H2O [cytosol] + Diphosphate [cytosol] → 2 Phosphate [cytosol] + H+ [periplasm] | several | 3.6.1.1 | WP_018622212.1 | -
PPAt4pp: Na+/Propionate symporter (periplasm) | Sodium [periplasm] + Propionate (n-C3:0) [periplasm] → Sodium [cytosol] + Propionate (n-C3:0) [cytosol] | several | - | WP_018619873.1 | -
PROt2rpp: L-proline reversible transport via proton symport (periplasm) | H+ [periplasm] + L-Proline [periplasm] ⇌ H+ [cytosol] + L-Proline [cytosol] | several | - | - | -
PROt4pp: Na+/Proline-L symporter (periplasm) | Sodium [periplasm] + L-Proline [periplasm] → Sodium [cytosol] + L-Proline [cytosol] | several | - | WP_018619873.1 | -
PTRCabcpp: Putrescine transport via ABC system (periplasm) | ATP [cytosol] + H2O [cytosol] + Putrescine [periplasm] → ADP [cytosol] + H+ [cytosol] + Phosphate [cytosol] + Putrescine [cytosol] | several | 3.6.3.31 | WP_018619274.1 | -
RIBabcpp: D-ribose transport via ABC system (periplasm) | ATP [cytosol] + H2O [cytosol] + D-Ribose [periplasm] → ADP [cytosol] + H+ [cytosol] + Phosphate [cytosol] + D-Ribose [cytosol] | several | 3.6.3.17 | WP_018623147.1 | -
RMNtpp: L-rhamnose transport via proton symport (periplasm) | H+ [periplasm] + L-Rhamnose [periplasm] → H+ [cytosol] + L-Rhamnose [cytosol] | several | - | WP_018621736.1 or WP_018621738.1 | -
SALCHS4abcpp: Salmochelin S4 transport via ABC system periplasm | ATP [cytosol] + H2O [cytosol] + Salmochelin-S4 [cytosol] → ADP [cytosol] + H+ [cytosol] + Phosphate [cytosol] + Salmochelin-S4 [periplasm] | several | - | WP_018622519.1 | -
SKMt2pp: Shikimate transport in via proton symport (periplasm) | H+ [periplasm] + Shikimate [periplasm] → H+ [cytosol] + Shikimate [cytosol] | several | - | WP_018622436.1 | -
TAURabcpp: Taurine transport via ABC system (periplasm) | ATP [cytosol] + H2O [cytosol] + Taurine [periplasm] → ADP [cytosol] + H+ [cytosol] + Phosphate [cytosol] + Taurine [cytosol] | several | 3.6.3.36 | - | -
UHBZ1t_pp: UHBZ1t LPAREN pp RPAREN | H+ [periplasm] + 4-Hydroxybenzoate [periplasm] ⇌ 4-Hydroxybenzoate [cytosol] + H+ [cytosol] | several | - | WP_026261103.1 | -
VANKpp: Vanillateproton symport transport | H+ [periplasm] + Vanillate [periplasm] ⇌ H+ [cytosol] + Vanillate [cytosol] | several | - | WP_018619974.1 | -
VNLNpp: Vanillinproton symport transport | H+ [periplasm] + Vanillin [periplasm] ⇌ H+ [cytosol] + Vanillin [cytosol] | several | - | WP_018619974.1 | -
XANt2pp: Xanthine transport in via proton symport (periplasm) | H+ [periplasm] + Xanthine [periplasm] → H+ [cytosol] + Xanthine [cytosol] | several | - | WP_018623217.1 | -
XANtpp: Xanthine reversible transport (periplasm) | Xanthine [periplasm] ⇌ Xanthine [cytosol] | several | - | - | -
XYLt2pp: D-xylose transport in via proton symport (periplasm) | H+ [periplasm] + D-Xylose [periplasm] → H+ [cytosol] + D-Xylose [cytosol] | several | - | WP_018620511.1 | -
ARBt2rpp: L-arabinose transport via proton symport (periplasm) | L-Arabinose [periplasm] + H+ [periplasm] ⇌ L-Arabinose [cytosol] + H+ [cytosol] | several | - | - | -
ARBt3ipp: L-arabinose transport via proton antiport (periplasm) | L-Arabinose [cytosol] + H+ [periplasm] → H+ [cytosol] + L-Arabinose [periplasm] | several | - | WP_018622524.1 | -
ASO4rt2rpp: Arsenate reversible transport via symport (periplasm) | H+ [periplasm] + Arsenate [periplasm] ⇌ Arsenate [cytosol] + H+ [cytosol] | several | - | - | -
ASO4t4pp: Arsenate transporter via sodium antiport (periplasm) | Arsenate [cytosol] + Sodium [periplasm] → Sodium [cytosol] + Arsenate [periplasm] | several | - | WP_018620792.1 | -
CD2t4pp: Cadmium (Cd+2) transport out via proton antiport (periplasm) | Cadmium [cytosol] + H+ [periplasm] + Potassium [periplasm] → H+ [cytosol] + Potassium [cytosol] + Cadmium [periplasm] | several | - | WP_018622850.1 and WP_018622957.1 and WP_018622958.1 and WP_026260881.1 | -
NH4t4pp: Ammonium transport out via K+ antiport (periplasm) | Potassium [cytosol] + Ammonium [periplasm] → Ammonium [cytosol] + Potassium [periplasm] | several | - | WP_018620017.1 | -
COBALTt4pp: Cobalt transport out via proton antiporter (periplasm) | Co2+ [cytosol] + H+ [periplasm] + Potassium [periplasm] → H+ [cytosol] + Potassium [cytosol] + Co2+ [periplasm] | several | - | WP_018622850.1 and WP_018622957.1 and WP_018622958.1 and WP_026260881.1 | -
FE2t4pp: Iron(II) transport out via antiport (periplasm) | Fe2+ [cytosol] + H+ [periplasm] + Potassium [periplasm] → H+ [cytosol] + Potassium [cytosol] + Fe2+ [periplasm] | several | - | WP_018622850.1 and WP_018622957.1 and WP_018622958.1 and WP_026260881.1 | -
FE2Gabcpp: Iron (II) transport via ABC system (GTP) (periplasm) | GTP [cytosol] + H2O [cytosol] + Fe2+ [periplasm] → Fe2+ [cytosol] + GDP [cytosol] + H+ [cytosol] + Phosphate [cytosol] | several | - | WP_018618609.1 | -
NI2t4pp: Nickel transport out via antiport (periplasm) | Nickel [cytosol] + H+ [periplasm] + Potassium [periplasm] → H+ [cytosol] + Potassium [cytosol] + Nickel [periplasm] | several | - | WP_018622850.1 and WP_018622957.1 and WP_018622958.1 and WP_026260881.1 | -
ZN2t4pp: Zinc transport out via antiport (periplasm) | Zinc [cytosol] + H+ [periplasm] + Potassium [periplasm] → H+ [cytosol] + Potassium [cytosol] + Zinc [periplasm] | several | - | WP_018622850.1 and WP_018622957.1 and WP_018622958.1 and WP_026260881.1 | -
INDOLEt2pp: Indole transport via proton symport, irreversible (periplasm) | H+ [cytosol] + Indole [cytosol] → H+ [periplasm] + Indole [periplasm] | several | - | WP_018620131.1 or WP_018620419.1 or (WP_018618876.1 and WP_018620132.1) or (WP_018620131.1 and WP_026260833.1) or (WP_018618876.1 and WP_018620132.1 and WP_026260832.1) | -
INDOLEt2rpp: Indole transport via proton symport, reversible (periplasm) | H+ [periplasm] + Indole [periplasm] ⇌ H+ [cytosol] + Indole [cytosol] | several | - | - | -
MELIBt2pp: Melibiose transport in via symport (periplasm) | H+ [periplasm] + Melibiose [periplasm] → H+ [cytosol] + Melibiose [cytosol] | several | - | - | -
MELIBt3ipp: Melibiose transport in via antiport (periplasm) | Melibiose [cytosol] + H+ [periplasm] → H+ [cytosol] + Melibiose [periplasm] | several | - | WP_018622524.1 | -

Genes: WP_018620901.1, WP_018622436.1, WP_018622326.1, WP_018620978.1, WP_018623217.1, WP_026260543.1, WP_018622524.1, WP_018620792.1, WP_018623184.1, WP_018622850.1, WP_018622957.1, WP_018622958.1, WP_026260881.1, WP_018620625.1, WP_018621241.1, WP_018619694.1, WP_018618609.1, WP_018622519.1, WP_018622943.1, WP_018621385.1, WP_018620686.1, WP_018622647.1, WP_018621228.1, WP_018622492.1, WP_018622584.1, WP_018618808.1, WP_018620131.1, WP_018620419.1, WP_018618876.1, WP_018620132.1, WP_026260833.1, WP_026260832.1, WP_018618833.1, WP_018620304.1, WP_026260884.1, WP_018620189.1, WP_018621736.1, WP_018621738.1, WP_018620017.1, WP_018617838.1, WP_018622212.1, WP_018619873.1, WP_018619274.1, WP_018623147.1, WP_026261103.1, WP_018619974.1, WP_018620511.1